S-adenosyl-L-methionine biosynthesis in Lentzea jiangxiensis

Class: Amino-acid biosynthesis. Proteins placed by automatic annotation (unreviewed entries).

Sub-pathway: S-adenosyl-L-methionine from L-methionine
Step 1 of 1: methionine adenosyltransferase (EC 2.5.1.6). Genes: metK (SAMN05421507_105256, A0A1H0Q1G9)
  L-methionine + ATP + H2O = S-adenosyl-L-methionine + phosphate + diphosphate [RHEA:21080]
